Pathway: Flagellar assembly - Streptomyces cyaneochromogenes
KEGG pathway scya02040
Organism: Streptomyces cyaneochromogenes (Prokaryotes > Bacteria > Actinomycetota > Streptomyces)
Derived from the reference map by orthology, which does not show that the pathway is active here.
Class: Cellular Processes > Cell motility

Genes:
EJ357_14680: RNA polymerase sigma factor [K03086]
EJ357_34305: RNA polymerase sigma factor [K03086]
EJ357_35385: sigma-70 family RNA polymerase sigma factor [K03086]
whiG (EJ357_33110): RNA polymerase sigma factor WhiG [K02405]
